One subsystem of EMBL GEMs Streptobacillus moniliformis DSM 12112, a genome-scale metabolic model of Streptobacillus moniliformis DSM 12112: 9 reactions.
The model file names no subsystems; reactions are grouped by the subsystem or pathway that their identifiers have in BiGG, VMH, KEGG or MetaCyc, so a group may be only a fragment of its pathway.

1. FASm220
   3 H+ + (S)-Methylmalonyl-CoA + 2 NADPH + Arachidic acid → CO2 + CoA + H2O + 2 NADP+ + Methyl behenic acid  (cytosol)

2. FASm240
   3 H+ + (S)-Methylmalonyl-CoA + 2 NADPH + Methyl behenic acid → CO2 + CoA + H2O + 2 NADP+ + Dimethyl lignoceric acid  (cytosol)

3. FASm260
   3 H+ + (S)-Methylmalonyl-CoA + 2 NADPH + Dimethyl lignoceric acid → CO2 + CoA + H2O + 2 NADP+ + Tri-methyl hexacosanoate  (cytosol)

4. FASm280
   3 H+ + (S)-Methylmalonyl-CoA + 2 NADPH + Tri-methyl hexacosanoate → CO2 + CoA + H2O + 2 NADP+ + Tetra-methyl octacosanoate  (cytosol)

5. PDIMAS
   2 H+ + 2 Tetra-methyl octacosanoate + Phthiocerol A → 2 H2O + Phthiocerol dimycocerosate A (Mtb)  (cytosol)

6. PREPTHS
   14 H+ + 2 Malonyl-CoA + 2 (S)-Methylmalonyl-CoA + 10 NADPH + Eicosanoyl-ACP (n-C20:0) → 2 CO2 + 4 CoA + 5 H2O + 10 NADP+ + Phthiocerol precursor bound ACP  (cytosol)

7. PREPHACPH
   H2O + Phthiocerol precursor bound ACP → Acyl carrier protein + H+ + Phthiocerol precursor  (cytosol)

8. PHTHDLS
   H+ + Phthiocerol precursor → CO2 + Phthiodolone  (cytosol)

9. PHTHS
   S-Adenosyl-L-methionine + NADPH + Phthiodolone → S-Adenosyl-L-homocysteine + NADP+ + Phthiocerol A  (cytosol)

Subsystem: Membrane Metabolism